One subsystem of EMBL GEMs Sandaracinus amylolyticus DSM 53668, a genome-scale metabolic model of Sandaracinus amylolyticus DSM 53668: 21 reactions and 21 genes.
The model file names no subsystems; reactions are grouped by the subsystem or pathway that their identifiers have in BiGG, VMH, KEGG or MetaCyc, so a group may be only a fragment of its pathway.

1. 3-hydroxyisobutyryl-CoA hydrolase, EC 3.1.2.4
   H2O + (S)-3-Hydroxyisobutyryl-CoA → CoA + H+ + 3-Hydroxy-2-methylpropanoate  (cytosol)
   Genes: WP_083458514.1

2. 3-hydroxyisobutyrate dehydrogenase, EC 1.1.1.35
   NAD+ + 3-Hydroxy-2-methylpropanoate → H+ + NADH + (S)-Methylmalonate semialdehyde  (cytosol)

3. Acetolactate synthase, EC 2.2.1.6
   H+ + 2 Pyruvate → (S)-2-Acetolactate + CO2  (cytosol)
   Genes: (WP_053233166.1 and WP_053238952.1) or (WP_053235252.1 and WP_053238952.1)

4. Ketol-acid reductoisomerase (2,3-dihydroxy-3-methylbutanoate), EC 1.1.1.86
   (R)-2,3-Dihydroxy-3-methylbutanoate + NADP+ ⇌ (S)-2-Acetolactate + H+ + NADPH  (cytosol)
   Genes: WP_053235251.1

5. Acyl CoA dehydrogenase  isobutyryl CoA, EC 1.3.99.2
   O2 + 2 Isobutyryl-CoA → 2 H2O + 2 2-Methylprop-2-enoyl-CoA  (cytosol)
   Genes: WP_053233100.1 or WP_053233537.1

6. Dihydroxy-acid dehydratase (2,3-dihydroxy-3-methylbutanoate), EC 4.2.1.9
   (R)-2,3-Dihydroxy-3-methylbutanoate → 3-Methyl-2-oxobutanoate + H2O  (cytosol)
   Genes: WP_053235253.1

7. 2-isopropylmalate synthase, EC 2.3.3.13
   3-Methyl-2-oxobutanoate + Acetyl-CoA + H2O → 3-Carboxy-3-hydroxy-4-methylpentanoate + CoA + H+  (cytosol)
   Genes: WP_053235247.1 or WP_053235250.1 or WP_083458090.1

8. 2-isopropylmalate hydratase, EC 4.2.1.33
   2-Isopropylmaleate + H2O ⇌ 3-Carboxy-3-hydroxy-4-methylpentanoate  (cytosol)
   Genes: WP_053235249.1 or (WP_053235248.1 and WP_053235249.1)

9. Valine dehydrogenase, EC 1.4.1.23, 1.4.1.9
   H2O + NAD+ + L-Valine ⇌ 3-Methyl-2-oxobutanoate + H+ + NADH + Ammonium  (cytosol)
   Genes: WP_053238060.1

10. Valine transaminase, EC 2.6.1.6
   2-Oxoglutarate + L-Valine ⇌ 3-Methyl-2-oxobutanoate + L-Glutamate  (cytosol)
   Genes: WP_053234139.1 or WP_053234661.1 or WP_053236016.1

11. Isoleucine transaminase, EC 2.6.1.42
   2-Oxoglutarate + L-Isoleucine ⇌ (S)-3-Methyl-2-oxopentanoate + L-Glutamate  (cytosol)
   Genes: WP_053234139.1 or WP_053234661.1 or WP_053236016.1

12. Leucine transaminase, EC 2.6.1.67
   2-Oxoglutarate + L-Leucine ⇌ 4-Methyl-2-oxopentanoate + L-Glutamate  (cytosol)
   Genes: WP_053234139.1 or WP_053236016.1

13. Leucine transaminase (irreversible), EC 2.6.1.67
   4-Methyl-2-oxopentanoate + L-Glutamate → 2-Oxoglutarate + L-Leucine  (cytosol)
   Genes: WP_053234661.1

14. L leucine dehydrogenase, EC 1.4.1.9
   H2O + L-Leucine + NAD+ ⇌ 4-Methyl-2-oxopentanoate + H+ + NADH + Ammonium  (cytosol)
   Genes: WP_053238060.1

15. 3-isopropylmalate dehydrogenase, EC 1.1.1.85
   3-Carboxy-2-hydroxy-4-methylpentanoate + NAD+ → 3-Carboxy-4-methyl-2-oxopentanoate + H+ + NADH  (cytosol)
   Genes: WP_053231886.1 or WP_053235246.1

16. 2-Oxo-4-methyl-3-carboxypentanoate decarboxylation, EC 1.1.1.85
   3-Carboxy-4-methyl-2-oxopentanoate + H+ → 4-Methyl-2-oxopentanoate + CO2  (cytosol)
   Genes: none (spontaneous)

17. 3-isopropylmalate dehydratase, EC 4.2.1.33
   3-Carboxy-2-hydroxy-4-methylpentanoate ⇌ 2-Isopropylmaleate + H2O  (cytosol)
   Genes: WP_053235249.1 or (WP_053235248.1 and WP_053235249.1)

18. L-threonine deaminase, EC 4.3.1.19
   L-Threonine → 2-Oxobutanoate + Ammonium  (cytosol)
   Genes: WP_053230942.1 or WP_053233187.1

19. 2-aceto-2-hydroxybutanoate synthase, EC 2.2.1.6
   2-Oxobutanoate + H+ + Pyruvate → (S)-2-Aceto-2-hydroxybutanoate + CO2  (cytosol)
   Genes: (WP_053233166.1 and WP_053238952.1) or (WP_053235252.1 and WP_053238952.1)

20. Ketol-acid reductoisomerase (2-Acetolactate), EC 1.1.1.86
   (S)-2-Aceto-2-hydroxybutanoate + H+ + NADPH ⇌ (R)-2,3-Dihydroxy-3-methylpentanoate + NADP+  (cytosol)
   Genes: WP_053235251.1

21. Dihydroxy-acid dehydratase (2,3-dihydroxy-3-methylpentanoate), EC 4.2.1.9
   (R)-2,3-Dihydroxy-3-methylpentanoate → (S)-3-Methyl-2-oxopentanoate + H2O  (cytosol)
   Genes: WP_053235253.1

Subsystem: Valine, leucine, and isoleucine metabolism